Carnitine metabolism in Collimonas arenae

Class: Amine and polyamine metabolism. Proteins placed by automatic annotation (unreviewed entries).

Member: carnitine 3-dehydrogenase (EC 1.1.1.108). Genes: LT85_3173 (A0A0A1FCW7)
  carnitine + NAD(+) = 3-dehydrocarnitine + NADH + H(+) [RHEA:19265]
